EMBL GEMs Stigmatella aurantiaca DW4 3 1: Nucleotide Metabolism
Organism: Stigmatella aurantiaca DW4 3 1
4 reactions and 4 genes.
The model file names no subsystems; reactions are grouped by the subsystem or pathway that their identifiers have in BiGG, VMH, KEGG or MetaCyc, so a group may be only a fragment of its pathway.

reaction | equation | compartment | EC | gene rule | PMID
ADK2: Adenylate kinase (Inorganic triphosphate) | AMP + Inorganic triphosphate <=> ADP + Diphosphate | cytosol | 2.7.4.3 | WP_002614790.1 | -
CMPDAi: CMP deaminase | CMP + H+ + H2O => Ammonium + UMP | cytosol | 3.5.4.12 | WP_013376293.1 | -
CTPS1: CTP synthase  NH3 | ATP + Ammonium + UTP => ADP + CTP + 2 H+ + Phosphate | cytosol | 6.3.4.2 | WP_002613719.1 | -
MCSNAH: 5-Methylcytosine aminohydrolase | H+ + H2O + 5-Methylcytosine <=> Ammonium + Thymine | cytosol | 3.5.4.1 | WP_013375389.1 | -